A KEGG organism pathway
Organism: Littorina saxatilis (Eukaryotes > Animals > other Protostomes > Mollusks)
Genes are placed on KEGG's reference pathway by orthology. The organism may not use every step.
Only part of this genome's gene assignments is listed here.

## Genes
- 138979693: elongation factor 1-alpha [K03231]
- 138979357: 60S ribosomal export protein NMD3 [K07562]
- 138975111: GTP-binding nuclear protein Ran [K07936]
- 138967735: nucleoprotein TPR [K09291]
- 138959250: ubiquitin-conjugating enzyme E2 I [K10577]
- 138968863: small ubiquitin-related modifier [K12160]
- 138948511: ATP-dependent RNA helicase UAP56/SUB2 [K12812; EC 5.6.2.7]
- 138948709: RNA-binding protein 8A [K12876]
- 138966277: protein mago nashi [K12877]
- 138967073: THO complex subunit 1 [K12878]
- 138969244: THO complex subunit 2 [K12879]
- 138959246: THO complex subunit 4 [K12881]
- 138981054: nuclear cap-binding protein subunit 1 [K12882]
- 138983634: nuclear cap-binding protein subunit 2 [K12883]
- 138952925: ATP-dependent RNA helicase [K13025; EC 5.6.2.7]
- 138983096: snurportin-1 [K13151]
- 138976862: THO complex subunit 5 [K13174]
- 138957575: THO complex subunit 6 [K13175]
- 138964309: THO complex subunit 7 [K13176]
- 138964531: protein transport protein SEC13 [K14004]
- 138968833: NTF2-related export protein 1/2 [K14285]
- 138965370: exportin-T [K14288]
- 138951924: exportin-5 [K14289]
- 138952089: exportin-1 [K14290]
- 138949258: phosphorylated adapter RNA export protein [K14291]
- 138958669: importin subunit beta-1 [K14293]
- 138982801: partner of Y14 and mago [K14294]
- 138970905: nuclear pore complex protein Nup50 [K14295]
- 138966315: nuclear pore complex protein Nup153 [K14296]
- 138968253: nuclear pore complex protein Nup98-Nup96 [K14297]
- 138966488: mRNA export factor [K14298]
- 138959809: nucleoporin SEH1 [K14299]
- 138951859: nuclear pore complex protein Nup133 [K14300]
- 138962679: nuclear pore complex protein Nup37 [K14302]
- 138971673: nuclear pore complex protein Nup160 [K14303]
- 138958171: nuclear pore complex protein Nup85 [K14304]
- 138962092: nuclear pore complex protein Nup43 [K14305]
- 138971536: nuclear pore glycoprotein p62-like [K14306]
- 138968534: nucleoporin p58/p45 [K14307]
- 138969438: nuclear pore complex protein Nup54 [K14308]
- 138972827: nuclear pore complex protein Nup93 [K14309]
- 138961382: nuclear pore complex protein Nup205 [K14310]
- 138949472: nuclear pore complex protein Nup188 [K14311]
- 138967258: nuclear pore complex protein Nup155 [K14312]
- 138970658: nuclear pore complex protein Nup53 [K14313]
- 138971224: nuclear pore complex protein Nup210 [K14314]
- 138967527: nucleoporin NDC1 [K14315]
- 138975805: nuclear pore complex protein Nup88 [K14318]
- 138969390: Ran GTPase-activating protein 1 [K14319]
- 138981574: aladin [K14320]
- 138980116: nucleoporin-like protein 2 [K14321]
- 138961598: histone deacetylase complex subunit SAP18 [K14324]
- 138959247: RNA-binding protein with serine-rich domain 1 [K14325]
- 138983731: regulator of nonsense transcripts 1 [K14326; EC 5.6.2.5, 5.6.2.3]
- 138965275: regulator of nonsense transcripts 2 [K14327]
- 138961858: importin subunit alpha-6-like isoform X1 [K15042]
- 138962785: transportin-3 [K15436]
- 138967326: exportin-2 (importin alpha re-exporter) [K18423]
- 138981141: exportin-7 [K18460]
- 138978559: ATP-dependent RNA helicase DDX19/DBP5 [K18655; EC 5.6.2.7]
- 138975765: nucleoporin GLE1 [K18723]
- 138966707: transportin-1 [K18752]
- 138969095: importin-4 [K20221]
- 138983784: importin-5 [K20222]
- 138971027: importin-7 [K20223]
- 138964967: importin-9 [K20224]
- 138968333: transmembrane protein 33 [K20724]
- 138945645: importin subunit alpha-4/3 [K23583]
- 138947343: importin-11 [K25201]
- 138962354: exportin-4 [K25203]
- 138958818: exportin-6 [K25204]

This pathway is Nucleocytoplasmic transport - Littorina saxatilis.
KEGG pathway lsax03013
Class: Genetic Information Processing > Translation
